# Tp57577_TGAC_v2_gene4084 targets

Organism: Trifolium pratense
Source: PlantRegMap
Method: promoter motif matches that lie in conserved elements or pass the FunTFBS conservation filter

Targets with a functional binding site (FunTFBS) (78):
elongin-A, Tp57577_TGAC_v2_gene10297, Tp57577_TGAC_v2_gene10528, Tp57577_TGAC_v2_gene10693, Tp57577_TGAC_v2_gene11516, Tp57577_TGAC_v2_gene1165, Tp57577_TGAC_v2_gene11790, Tp57577_TGAC_v2_gene12144, Tp57577_TGAC_v2_gene1244, Tp57577_TGAC_v2_gene1246, Tp57577_TGAC_v2_gene12472, Tp57577_TGAC_v2_gene12503, Tp57577_TGAC_v2_gene12693, Tp57577_TGAC_v2_gene13700, Tp57577_TGAC_v2_gene13712, Tp57577_TGAC_v2_gene14109, Tp57577_TGAC_v2_gene14111, Tp57577_TGAC_v2_gene1458, Tp57577_TGAC_v2_gene15668, Tp57577_TGAC_v2_gene16467, Tp57577_TGAC_v2_gene16519, Tp57577_TGAC_v2_gene16717, Tp57577_TGAC_v2_gene17202, Tp57577_TGAC_v2_gene17521, Tp57577_TGAC_v2_gene17896,
Tp57577_TGAC_v2_gene18180, Tp57577_TGAC_v2_gene1909, Tp57577_TGAC_v2_gene1918, Tp57577_TGAC_v2_gene19321, Tp57577_TGAC_v2_gene19916, Tp57577_TGAC_v2_gene19971, Tp57577_TGAC_v2_gene2026, Tp57577_TGAC_v2_gene21040, Tp57577_TGAC_v2_gene21384, Tp57577_TGAC_v2_gene21579, Tp57577_TGAC_v2_gene21686, Tp57577_TGAC_v2_gene21692, Tp57577_TGAC_v2_gene2234, Tp57577_TGAC_v2_gene24722, Tp57577_TGAC_v2_gene26274, Tp57577_TGAC_v2_gene26992, Tp57577_TGAC_v2_gene2798, Tp57577_TGAC_v2_gene2846, Tp57577_TGAC_v2_gene28745, Tp57577_TGAC_v2_gene28884, Tp57577_TGAC_v2_gene31531, Tp57577_TGAC_v2_gene32284, Tp57577_TGAC_v2_gene32505, Tp57577_TGAC_v2_gene3257, Tp57577_TGAC_v2_gene32693,
Tp57577_TGAC_v2_gene33667, Tp57577_TGAC_v2_gene33769, Tp57577_TGAC_v2_gene33897, Tp57577_TGAC_v2_gene33911, Tp57577_TGAC_v2_gene34166, Tp57577_TGAC_v2_gene34349, Tp57577_TGAC_v2_gene35208, Tp57577_TGAC_v2_gene35240, Tp57577_TGAC_v2_gene35658, Tp57577_TGAC_v2_gene35693, Tp57577_TGAC_v2_gene35714, Tp57577_TGAC_v2_gene35729, Tp57577_TGAC_v2_gene35896, Tp57577_TGAC_v2_gene37455, Tp57577_TGAC_v2_gene37748, Tp57577_TGAC_v2_gene38307, Tp57577_TGAC_v2_gene38381, Tp57577_TGAC_v2_gene38400, Tp57577_TGAC_v2_gene38458, Tp57577_TGAC_v2_gene4501, Tp57577_TGAC_v2_gene4901, Tp57577_TGAC_v2_gene6163, Tp57577_TGAC_v2_gene6418, Tp57577_TGAC_v2_gene9024, Tp57577_TGAC_v2_gene9053,
Tp57577_TGAC_v2_gene9101, Tp57577_TGAC_v2_gene9306, Tp57577_TGAC_v2_gene9578

Targets with a motif in a conserved element (160):
rps3, Tp57577_TGAC_v2_gene1024, Tp57577_TGAC_v2_gene10276, Tp57577_TGAC_v2_gene10770, Tp57577_TGAC_v2_gene11342, Tp57577_TGAC_v2_gene11499, Tp57577_TGAC_v2_gene12999, Tp57577_TGAC_v2_gene13455, Tp57577_TGAC_v2_gene13499, Tp57577_TGAC_v2_gene1355, Tp57577_TGAC_v2_gene13585, Tp57577_TGAC_v2_gene14001, Tp57577_TGAC_v2_gene14026, Tp57577_TGAC_v2_gene14275, Tp57577_TGAC_v2_gene14699, Tp57577_TGAC_v2_gene15143, Tp57577_TGAC_v2_gene15189, Tp57577_TGAC_v2_gene15518, Tp57577_TGAC_v2_gene15592, Tp57577_TGAC_v2_gene15828, Tp57577_TGAC_v2_gene15959, Tp57577_TGAC_v2_gene1620, Tp57577_TGAC_v2_gene16206, Tp57577_TGAC_v2_gene16309, Tp57577_TGAC_v2_gene1717,
Tp57577_TGAC_v2_gene1719, Tp57577_TGAC_v2_gene17228, Tp57577_TGAC_v2_gene1723, Tp57577_TGAC_v2_gene1727, Tp57577_TGAC_v2_gene17297, Tp57577_TGAC_v2_gene17301, Tp57577_TGAC_v2_gene17534, Tp57577_TGAC_v2_gene1755, Tp57577_TGAC_v2_gene17683, Tp57577_TGAC_v2_gene17746, Tp57577_TGAC_v2_gene18135, Tp57577_TGAC_v2_gene18141, Tp57577_TGAC_v2_gene1857, Tp57577_TGAC_v2_gene18898, Tp57577_TGAC_v2_gene19230, Tp57577_TGAC_v2_gene19722, Tp57577_TGAC_v2_gene2229, Tp57577_TGAC_v2_gene22468, Tp57577_TGAC_v2_gene23320, Tp57577_TGAC_v2_gene23806, Tp57577_TGAC_v2_gene24350, Tp57577_TGAC_v2_gene24452, Tp57577_TGAC_v2_gene24513, Tp57577_TGAC_v2_gene24593, Tp57577_TGAC_v2_gene24664,
Tp57577_TGAC_v2_gene2469, Tp57577_TGAC_v2_gene25019, Tp57577_TGAC_v2_gene26045, Tp57577_TGAC_v2_gene26058, Tp57577_TGAC_v2_gene26140, Tp57577_TGAC_v2_gene26146, Tp57577_TGAC_v2_gene26231, Tp57577_TGAC_v2_gene26279, Tp57577_TGAC_v2_gene26286, Tp57577_TGAC_v2_gene26869, Tp57577_TGAC_v2_gene26919, Tp57577_TGAC_v2_gene27007, Tp57577_TGAC_v2_gene27325, Tp57577_TGAC_v2_gene27701, Tp57577_TGAC_v2_gene27732, Tp57577_TGAC_v2_gene27832, Tp57577_TGAC_v2_gene27887, Tp57577_TGAC_v2_gene27935, Tp57577_TGAC_v2_gene27945, Tp57577_TGAC_v2_gene28067, Tp57577_TGAC_v2_gene28155, Tp57577_TGAC_v2_gene28431, Tp57577_TGAC_v2_gene28690, Tp57577_TGAC_v2_gene29055, Tp57577_TGAC_v2_gene2939,
Tp57577_TGAC_v2_gene29400, Tp57577_TGAC_v2_gene29808, Tp57577_TGAC_v2_gene2983, Tp57577_TGAC_v2_gene29992, Tp57577_TGAC_v2_gene3001, Tp57577_TGAC_v2_gene30190, Tp57577_TGAC_v2_gene3024, Tp57577_TGAC_v2_gene30328, Tp57577_TGAC_v2_gene30435, Tp57577_TGAC_v2_gene30520, Tp57577_TGAC_v2_gene30584, Tp57577_TGAC_v2_gene30752, Tp57577_TGAC_v2_gene3084, Tp57577_TGAC_v2_gene30861, Tp57577_TGAC_v2_gene31355, Tp57577_TGAC_v2_gene31454, Tp57577_TGAC_v2_gene32269, Tp57577_TGAC_v2_gene32351, Tp57577_TGAC_v2_gene32375, Tp57577_TGAC_v2_gene32427, Tp57577_TGAC_v2_gene32699, Tp57577_TGAC_v2_gene32716, Tp57577_TGAC_v2_gene32848, Tp57577_TGAC_v2_gene32857, Tp57577_TGAC_v2_gene33175,
Tp57577_TGAC_v2_gene33197, Tp57577_TGAC_v2_gene3358, Tp57577_TGAC_v2_gene33582, Tp57577_TGAC_v2_gene33661, Tp57577_TGAC_v2_gene33956, Tp57577_TGAC_v2_gene34015, Tp57577_TGAC_v2_gene3410, Tp57577_TGAC_v2_gene34194, Tp57577_TGAC_v2_gene3448, Tp57577_TGAC_v2_gene3504, Tp57577_TGAC_v2_gene35287, Tp57577_TGAC_v2_gene35695, Tp57577_TGAC_v2_gene36629, Tp57577_TGAC_v2_gene37143, Tp57577_TGAC_v2_gene3720, Tp57577_TGAC_v2_gene37327, Tp57577_TGAC_v2_gene37600, Tp57577_TGAC_v2_gene3766, Tp57577_TGAC_v2_gene37936, Tp57577_TGAC_v2_gene38030, Tp57577_TGAC_v2_gene38054, Tp57577_TGAC_v2_gene38260, Tp57577_TGAC_v2_gene38352, Tp57577_TGAC_v2_gene38373, Tp57577_TGAC_v2_gene38433,
Tp57577_TGAC_v2_gene38486, Tp57577_TGAC_v2_gene38811, Tp57577_TGAC_v2_gene39035, Tp57577_TGAC_v2_gene39221, Tp57577_TGAC_v2_gene39263, Tp57577_TGAC_v2_gene4549, Tp57577_TGAC_v2_gene4565, Tp57577_TGAC_v2_gene4786, Tp57577_TGAC_v2_gene4883, Tp57577_TGAC_v2_gene4922, Tp57577_TGAC_v2_gene5384, Tp57577_TGAC_v2_gene5409, Tp57577_TGAC_v2_gene5444, Tp57577_TGAC_v2_gene5450, Tp57577_TGAC_v2_gene5600, Tp57577_TGAC_v2_gene5672, Tp57577_TGAC_v2_gene5707, Tp57577_TGAC_v2_gene5917, Tp57577_TGAC_v2_gene5962, Tp57577_TGAC_v2_gene6119, Tp57577_TGAC_v2_gene6226, Tp57577_TGAC_v2_gene6286, Tp57577_TGAC_v2_gene6290, Tp57577_TGAC_v2_gene6350, Tp57577_TGAC_v2_gene6394,
Tp57577_TGAC_v2_gene6426, Tp57577_TGAC_v2_gene6452, Tp57577_TGAC_v2_gene6610, Tp57577_TGAC_v2_gene6813, Tp57577_TGAC_v2_gene7853, Tp57577_TGAC_v2_gene8209, Tp57577_TGAC_v2_gene8478, Tp57577_TGAC_v2_gene8694, Tp57577_TGAC_v2_gene8906, Tp57577_TGAC_v2_gene9441
